A KEGG organism pathway
Organism: Stenotrophomonas lactitubi (Prokaryotes > Bacteria > other Gammaproteobacteria > Stenotrophomonas)
Derived from the reference map by orthology, which does not show that the pathway is active here.
Only part of this genome's gene assignments is listed here.

## Genes
dnaK (AB9L18_12210): molecular chaperone DnaK [K04043]
groL (AB9L18_02160): chaperonin GroEL [K04077; EC 5.6.1.7]

Name of this pathway: Integrated stress response (ISR) signaling pathway - Stenotrophomonas lactitubi
KEGG pathway slab04156
Class: Cellular Processes > Cell growth and death
